A KEGG organism pathway
Organism: Thermoanaerobacterium saccharolyticum (Prokaryotes > Bacteria > Clostridia > Thermoanaerobacterium)
Projected from a reference pathway through KEGG orthologs, so not all of it need apply to this organism.

Reaction sequence 1:
1. D-Fructose 6-phosphate => D-Glucosamine 6-phosphate. L-Glutamine + D-Fructose 6-phosphate <=> L-Glutamate + D-Glucosamine 6-phosphate (R00768, EC 2.6.1.16). Catalysed by glutamine---fructose-6-phosphate transaminase (isomerizing): Tsac_1070.
2. D-Glucosamine 6-phosphate <=> alpha-D-Glucosamine 1-phosphate. alpha-D-Glucosamine 1-phosphate <=> D-Glucosamine 6-phosphate (R02060, EC 5.4.2.10). Catalysed by phosphoglucosamine mutase: Tsac_1069.
3. alpha-D-Glucosamine 1-phosphate => N-Acetyl-alpha-D-glucosamine 1-phosphate. Acetyl-CoA + alpha-D-Glucosamine 1-phosphate <=> CoA + N-Acetyl-alpha-D-glucosamine 1-phosphate (R05332, EC 2.3.1.157). Catalysed by bifunctional UDP-N-acetylglucosamine pyrophosphorylase / glucosamine-1-phosphate N-acetyltransferase: Tsac_0735.
4. N-Acetyl-alpha-D-glucosamine 1-phosphate => UDP-N-acetyl-alpha-D-glucosamine. UTP + N-Acetyl-alpha-D-glucosamine 1-phosphate <=> Diphosphate + UDP-N-acetyl-alpha-D-glucosamine (R00416, EC 2.7.7.23). Catalysed by bifunctional UDP-N-acetylglucosamine pyrophosphorylase / glucosamine-1-phosphate N-acetyltransferase: Tsac_0735.
5. UDP-N-acetyl-alpha-D-glucosamine => UDP-N-acetyl-3-(1-carboxyvinyl)-D-glucosamine. Phosphoenolpyruvate + UDP-N-acetyl-alpha-D-glucosamine <=> UDP-N-acetyl-3-(1-carboxyvinyl)-D-glucosamine + Orthophosphate (R00660, EC 2.5.1.7). Catalysed by UDP-N-acetylglucosamine 1-carboxyvinyltransferase: Tsac_0438, Tsac_0311, Tsac_1570.
6. UDP-N-acetyl-3-(1-carboxyvinyl)-D-glucosamine => UDP-N-acetylmuramate. UDP-N-acetylmuramate + NAD+ <=> UDP-N-acetyl-3-(1-carboxyvinyl)-D-glucosamine + NADH + H+ (R03191, EC 1.3.1.98). Catalysed by UDP-N-acetylmuramate dehydrogenase: Tsac_1337. Alternatively: UDP-N-acetylmuramate + NADP+ <=> UDP-N-acetyl-3-(1-carboxyvinyl)-D-glucosamine + NADPH + H+ (R03192, EC 1.3.1.98). Catalysed by UDP-N-acetylmuramate dehydrogenase: Tsac_1337.

Reaction sequence 2:
1. alpha-D-Glucose => alpha-D-Glucose 6-phosphate. ATP + alpha-D-Glucose <=> ADP + alpha-D-Glucose 6-phosphate (R01786, EC 2.7.1.2). Catalysed by glucokinase: Tsac_2297, Tsac_0634, Tsac_1255.
2. alpha-D-Glucose 6-phosphate <=> D-Glucose 1-phosphate. D-Glucose 1-phosphate <=> alpha-D-Glucose 6-phosphate (R00959, EC 5.4.2.2). Catalysed by phosphomannomutase / phosphoglucomutase: Tsac_1474.
3. D-Glucose 1-phosphate <=> UDP-glucose. UTP + D-Glucose 1-phosphate <=> Diphosphate + UDP-glucose (R00289, EC 2.7.7.9). Catalysed by UTP--glucose-1-phosphate uridylyltransferase: Tsac_1476, Tsac_2540.

Reaction sequence 3:
1. D-Fructose 6-phosphate <=> D-Mannose 6-phosphate. D-Mannose 6-phosphate <=> D-Fructose 6-phosphate (R00772, EC 5.3.1.8). Catalysed by mannose-6-phosphate isomerase: Tsac_2471.
2. D-Mannose 6-phosphate <=> D-Mannose 1-phosphate (R01818, EC 5.4.2.8). Catalysed by phosphomannomutase / phosphoglucomutase: Tsac_1474; mannose-1-phosphate guanylyltransferase / phosphomannomutase: Tsac_1188.
3. D-Mannose 1-phosphate <=> GDP-mannose. GTP + D-Mannose 1-phosphate <=> Diphosphate + GDP-mannose (R00885, EC 2.7.7.13). Catalysed by mannose-1-phosphate guanylyltransferase: Tsac_0624; mannose-1-phosphate guanylyltransferase / phosphomannomutase: Tsac_1188.

Reaction sequence 4:
1. alpha-D-Galactose => alpha-D-Galactose 1-phosphate. ATP + alpha-D-Galactose <=> ADP + alpha-D-Galactose 1-phosphate (R01092, EC 2.7.1.6). Catalysed by galactokinase: Tsac_1295.
2. alpha-D-Galactose 1-phosphate <=> UDP-alpha-D-galactose. UDP-glucose + alpha-D-Galactose 1-phosphate <=> D-Glucose 1-phosphate + UDP-alpha-D-galactose (R00955, EC 2.7.7.12). Catalysed by UDPglucose--hexose-1-phosphate uridylyltransferase: Tsac_0195, Tsac_1294.

Further reactions:
UDP-glucose <=> UDP-alpha-D-galactose (R00291, EC 5.1.3.2). Catalysed by UDP-glucose 4-epimerase: Tsac_0599, Tsac_1296.
D-Glucosamine 6-phosphate => D-Fructose 6-phosphate. D-Glucosamine 6-phosphate + H2O <=> D-Fructose 6-phosphate + Ammonia (R00765, EC 3.5.99.6). Catalysed by glucosamine-6-phosphate deaminase: Tsac_1631.
UDP-N-acetyl-alpha-D-glucosamine <=> UDP-N-acetyl-D-mannosamine (R00420, EC 5.1.3.14). Catalysed by UDP-N-acetylglucosamine 2-epimerase (non-hydrolysing): Tsac_0313.
N-Acetyl-D-mannosamine 6-phosphate <=> N-Acetyl-D-glucosamine 6-phosphate. N-Acetyl-D-glucosamine 6-phosphate <=> N-Acetyl-D-mannosamine 6-phosphate (R02087, EC 5.1.3.9). Catalysed by N-acylglucosamine-6-phosphate 2-epimerase: Tsac_2299.
N-Acetyl-D-glucosamine 6-phosphate => D-Glucosamine 6-phosphate. N-Acetyl-D-glucosamine 6-phosphate + H2O <=> D-Glucosamine 6-phosphate + Acetate (R02059, EC 3.5.1.25). Catalysed by N-acetylglucosamine-6-phosphate deacetylase: Tsac_0011.
N-Acetyl-D-glucosamine => N-Acetyl-D-glucosamine 6-phosphate. Protein N(pi)-phospho-L-histidine + N-Acetyl-D-glucosamine <=> Protein histidine + N-Acetyl-D-glucosamine 6-phosphate (R05199, EC 2.7.1.193). Catalysed by sugar PTS system EIIA component: Tsac_0108, Tsac_0031; N-acetylglucosamine PTS system EIICBA or EIICB component: Tsac_0032.
N-Acetylmuramic acid 6-phosphate <=> N-Acetyl-D-glucosamine 6-phosphate. (R)-Lactate + N-Acetyl-D-glucosamine 6-phosphate <=> N-Acetylmuramic acid 6-phosphate + H2O (R08555, EC 4.2.1.126). Catalysed by N-acetylmuramic acid 6-phosphate etherase: Tsac_0105.
N-Acetylmuramate => N-Acetylmuramic acid 6-phosphate. N-Acetylmuramate + Protein N(pi)-phospho-L-histidine <=> N-Acetylmuramic acid 6-phosphate + Protein histidine (R08559, EC 2.7.1.192). Catalysed by sugar PTS system EIIA component: Tsac_0108, Tsac_0031.
alpha-D-Glucose 6-phosphate <=> beta-D-Fructose 6-phosphate (R02740, EC 5.3.1.9). Catalysed by glucose-6-phosphate isomerase: Tsac_1393.
alpha-D-Glucose 6-phosphate <=> D-Fructose 6-phosphate (R13199, EC 5.3.1.9). Catalysed by glucose-6-phosphate isomerase: Tsac_1393.
1,4-beta-D-Xylan => D-Xylose. D-Xylose + 1,4-beta-D-Xylan <=> 1,4-beta-D-Xylan + H2O (R01433, EC 3.2.1.37). Catalysed by xylan 1,4-beta-xylosidase: Tsac_1452; xylan 1,4-beta-xylosidase: Tsac_1451.
Arabinan => L-Arabinose. Arabinan + H2O <=> Arabinan + L-Arabinose (R01762, EC 3.2.1.55). Catalysed by alpha-L-arabinofuranosidase: Tsac_1278.
D-Mannose => D-Mannose 6-phosphate. Protein N(pi)-phospho-L-histidine + D-Mannose <=> Protein histidine + D-Mannose 6-phosphate (R02630, EC 2.7.1.191). Catalysed by mannose PTS system EIIA component: Tsac_2506.
D-Glucose => alpha-D-Glucose 6-phosphate. Protein N(pi)-phospho-L-histidine + D-Glucose <=> Protein histidine + alpha-D-Glucose 6-phosphate (R02738, EC 2.7.1.199). Catalysed by sugar PTS system EIIA component: Tsac_0108, Tsac_0031.

Other genes on the map:
Tsac_0498: oxidoreductase domain protein [K13020; EC 1.1.1.335]
Tsac_2669: UDP-N-acetyl-D-glucosamine 2-epimerase, UDP-hydrolysing [K18429; EC 3.2.1.184]
Tsac_2668: N-acetylneuraminate synthase [K18430; EC 2.5.1.101]
Tsac_2665: acylneuraminate cytidylyltransferase [K18431; EC 2.7.7.82]
Tsac_2670: DegT/DnrJ/EryC1/StrS aminotransferase [K13010; EC 2.6.1.102]

Name of this pathway: Amino sugar and nucleotide sugar metabolism - Thermoanaerobacterium saccharolyticum
KEGG pathway tsh00520
Class: Metabolism > Glycan biosynthesis and metabolism

Modules complete in this genome:
UDP-Glc biosynthesis, Glc => UDP-Glc (M00549)
UDP-Gal biosynthesis, Gal => UDP-Gal (M00554)
UDP-GlcNAc biosynthesis, prokaryotes, Fru-6P => UDP-GlcNAc (M00909)
UDP-MurNAc biosynthesis, Fru-6P => UDP-MurNAc (M00995)
GDP-Man biosynthesis, Fru-6P => GDP-Man (M01000)
